Clusters of the STRING functional association network
Organism: Sorghum bicolor

1,4-dihydroxy-2-naphthoyl-CoA thioesterase activity, and Menaquinone metabolic process: A0A1Z5S5G9, C5XUS0_SORBI, C5YMX5_SORBI, C5YT27_SORBI, C5YZK9_SORBI
Fatty acid biosynthesis, and Tropinone reductase: A0A194YNB6, A0A194YPZ1, A0A1B6P8M7, A0A1B6PCH9, A0A1B6PGB3, A0A1B6PH65, A0A1B6PTP8, A0A1B6Q816, A0A1B6QBF1, A0A1B6QDI8, A0A1B6QG24, A0A1B6QLK5, A0A1B6QMP0, A0A1W0W2A2, A0A1W0W7M4, A0A1Z5RL91, A0A1Z5RQK8, A0A1Z5S764, A0A1Z5S7Z7, A0A1Z5S8Y7, C5WNG2_SORBI, C5WWL1_SORBI, C5WZI4_SORBI, C5WZI6_SORBI, C5WZI7_SORBI, C5X3D8_SORBI, C5X9U6_SORBI, C5XD57_SORBI, C5XE14_SORBI, C5XG99_SORBI, C5XRE8_SORBI, C5XSJ4_SORBI, C5XSM5_SORBI, C5Y2N4_SORBI, C5Y2W2_SORBI, C5Y7D3_SORBI, C5Y8Z7_SORBI, C5YE75_SORBI, C5YED4_SORBI, C5YH27_SORBI, C5YIR6_SORBI, C5YIW0_SORBI, C5YIY2_SORBI, C5Z5Z9_SORBI
Biotin metabolism, and Fatty acid desaturase: A0A194YNB6, A0A194YPZ1, A0A1B6P8M7, A0A1B6PCH9, A0A1B6PGB3, A0A1B6PH65, A0A1B6PTP8, A0A1B6QBF1, A0A1B6QDI8, A0A1B6QLK5, A0A1B6QMP0, A0A1W0W2A2, A0A1W0W7M4, A0A1Z5RQK8, A0A1Z5S8Y7, C5WNG2_SORBI, C5WWL1_SORBI, C5WZI4_SORBI, C5WZI6_SORBI, C5WZI7_SORBI, C5X9U6_SORBI, C5XD57_SORBI, C5XE14_SORBI, C5XG99_SORBI, C5XRE8_SORBI, C5XSJ4_SORBI, C5Y2N4_SORBI, C5Y8Z7_SORBI, C5YE75_SORBI, C5YED4_SORBI, C5YH27_SORBI, C5YIR6_SORBI, C5YIW0_SORBI, C5YIY2_SORBI, C5Z5Z9_SORBI
Biotin metabolism, and Stearoyl-[acp] desaturase activity: A0A194YNB6, A0A194YPZ1, A0A1B6P8M7, A0A1B6PCH9, A0A1B6PGB3, A0A1B6PH65, A0A1B6QBF1, A0A1B6QMP0, A0A1W0W2A2, A0A1W0W7M4, A0A1Z5RQK8, C5WNG2_SORBI, C5WWL1_SORBI, C5WZI4_SORBI, C5WZI6_SORBI, C5WZI7_SORBI, C5X9U6_SORBI, C5XE14_SORBI, C5XG99_SORBI, C5XSJ4_SORBI, C5Y8Z7_SORBI, C5YE75_SORBI, C5YED4_SORBI, C5YH27_SORBI, C5YIW0_SORBI, C5YIY2_SORBI, C5Z5Z9_SORBI
Biotin metabolism, and Fatty acid desaturase: A0A194YNB6, A0A194YPZ1, A0A1B6P8M7, A0A1B6PCH9, A0A1B6PGB3, A0A1B6PH65, A0A1B6QBF1, A0A1B6QMP0, A0A1W0W2A2, A0A1W0W7M4, C5WNG2_SORBI, C5WZI4_SORBI, C5WZI7_SORBI, C5XE14_SORBI, C5XG99_SORBI, C5XSJ4_SORBI, C5Y8Z7_SORBI, C5YE75_SORBI, C5YH27_SORBI, C5YIW0_SORBI, C5YIY2_SORBI, C5Z5Z9_SORBI
Fatty acid synthase activity: A0A194YNB6, A0A1B6P8M7, A0A1B6PGB3, A0A1B6PH65, A0A1B6QBF1, A0A1B6QMP0, A0A1W0W7M4, C5WNG2_SORBI, C5XSJ4_SORBI, C5Y8Z7_SORBI, C5YE75_SORBI, C5YH27_SORBI, C5YIY2_SORBI, C5Z5Z9_SORBI
FabA-like domain, and Enoyl-[acyl-carrier-protein] reductase (NADH): A0A1B6P8M7, A0A1B6PH65, A0A1B6QBF1, A0A1W0W7M4, C5YIY2_SORBI, C5Z5Z9_SORBI
3-oxoacyl-[acyl-carrier-protein] synthase activity, and Malonyltransferase activity: A0A194YNB6, A0A1B6PGB3, C5WNG2_SORBI, C5Y8Z7_SORBI, C5YH27_SORBI
Tropinone reductase, and KR domain: A0A1Z5RL91, A0A1Z5S764, A0A1Z5S7Z7, C5X3D8_SORBI, C5Y2W2_SORBI
Mixed, incl. Short-chain dehydrogenase/reductase SDR, and Ferredoxin [2Fe-2S], plant: A0A194YQC8, A0A194YSB6, A0A1B6PES8, A0A1B6PR27, A0A1B6Q4W9, A0A1B6QFH9, A0A1B6QHD6, A0A1W0VRT5, A0A1W0VTS2, A0A1W0W174, A0A1W0W2G8, A0A1W0W4L6, A0A1W0W5S6, A0A1Z5R412, A0A1Z5R4M2, A0A1Z5RE80, A0A1Z5S6H1, A0A1Z5S8E9, A0A1Z5SBS2, C5WPK4_SORBI, C5WQF7_SORBI, C5WTF2_SORBI, C5WTF5_SORBI, C5WTY4_SORBI, C5WW14_SORBI, C5WW65_SORBI, C5WW66_SORBI, C5WXU4_SORBI, C5WY84_SORBI, C5X5R0_SORBI, C5X6I5_SORBI, C5X9I1_SORBI, C5XC49_SORBI, C5XC51_SORBI, C5XCQ0_SORBI, C5XIJ3_SORBI, C5XM94_SORBI, C5XPZ4_SORBI, C5XQJ3_SORBI, C5XUD5_SORBI, C5XZX5_SORBI, C5Y0A7_SORBI, C5Y2G5_SORBI, C5Y3S6_SORBI, C5Y669_SORBI, C5YCV7_SORBI, C5YCW5_SORBI, C5YCW6_SORBI, C5YCW7_SORBI, C5YFU9_SORBI, C5YLG2_SORBI, C5YYS6_SORBI, C5Z121_SORBI, C5Z269_SORBI, C5Z291_SORBI, C5Z385_SORBI, C5Z571_SORBI
Mixed, incl. Ferredoxin [2Fe-2S], plant, and Ferredoxin--NADP reductase: A0A194YQC8, A0A1B6PES8, A0A1B6PR27, A0A1B6QFH9, A0A1B6QHD6, A0A1W0VRT5, A0A1W0VTS2, A0A1W0W174, A0A1W0W2G8, A0A1W0W5S6, A0A1Z5R412, A0A1Z5R4M2, A0A1Z5RE80, A0A1Z5S6H1, A0A1Z5S8E9, C5WPK4_SORBI, C5WQF7_SORBI, C5WTF2_SORBI, C5WTF5_SORBI, C5WTY4_SORBI, C5WW65_SORBI, C5WW66_SORBI, C5WXU4_SORBI, C5WY84_SORBI, C5X5R0_SORBI, C5X6I5_SORBI, C5X9I1_SORBI, C5XCQ0_SORBI, C5XIJ3_SORBI, C5XQJ3_SORBI, C5XUD5_SORBI, C5XZX5_SORBI, C5Y0A7_SORBI, C5Y3S6_SORBI, C5YCW6_SORBI, C5YCW7_SORBI, C5YFU9_SORBI, C5YLG2_SORBI, C5YYS6_SORBI, C5Z121_SORBI, C5Z269_SORBI, C5Z291_SORBI, C5Z385_SORBI, C5Z571_SORBI
Mixed, incl. Ferredoxin [2Fe-2S], plant, and Ferredoxin--NADP reductase: A0A194YQC8, A0A1B6PES8, A0A1B6PR27, A0A1B6QFH9, A0A1B6QHD6, A0A1W0VRT5, A0A1W0VTS2, A0A1W0W174, A0A1W0W2G8, A0A1W0W5S6, A0A1Z5R412, A0A1Z5R4M2, A0A1Z5S6H1, A0A1Z5S8E9, C5WPK4_SORBI, C5WQF7_SORBI, C5WTF2_SORBI, C5WTF5_SORBI, C5WTY4_SORBI, C5WW65_SORBI, C5WW66_SORBI, C5WXU4_SORBI, C5WY84_SORBI, C5X5R0_SORBI, C5X6I5_SORBI, C5X9I1_SORBI, C5XCQ0_SORBI, C5XIJ3_SORBI, C5XQJ3_SORBI, C5XUD5_SORBI, C5XZX5_SORBI, C5Y0A7_SORBI, C5Y3S6_SORBI, C5YFU9_SORBI, C5YLG2_SORBI, C5YYS6_SORBI, C5Z121_SORBI, C5Z269_SORBI, C5Z291_SORBI
Mixed, incl. Ferredoxin [2Fe-2S], plant, and Ferredoxin--NADP reductase: A0A1B6PES8, A0A1B6QHD6, A0A1W0VTS2, A0A1W0W174, A0A1W0W2G8, A0A1Z5R412, C5WPK4_SORBI, C5WQF7_SORBI, C5WTY4_SORBI, C5WW65_SORBI, C5WW66_SORBI, C5WXU4_SORBI, C5WY84_SORBI, C5X6I5_SORBI, C5X9I1_SORBI, C5XIJ3_SORBI, C5XQJ3_SORBI, C5XUD5_SORBI, C5XZX5_SORBI, C5Y0A7_SORBI, C5YFU9_SORBI, C5YLG2_SORBI, C5YYS6_SORBI, C5Z121_SORBI, C5Z269_SORBI, C5Z291_SORBI
Mixed, incl. Ferredoxin [2Fe-2S], plant, and Ferredoxin--NADP reductase: A0A1B6PES8, A0A1W0W2G8, A0A1Z5R412, C5WPK4_SORBI, C5WQF7_SORBI, C5WTY4_SORBI, C5WY84_SORBI, C5X6I5_SORBI, C5X9I1_SORBI, C5XIJ3_SORBI, C5XQJ3_SORBI, C5XZX5_SORBI, C5YFU9_SORBI, C5YLG2_SORBI, C5Z121_SORBI, C5Z269_SORBI, C5Z291_SORBI
Ferredoxin--NADP reductase, and Ferredoxin [2Fe-2S], plant: A0A1B6PES8, C5WPK4_SORBI, C5WQF7_SORBI, C5WTY4_SORBI, C5WY84_SORBI, C5X6I5_SORBI, C5X9I1_SORBI, C5XIJ3_SORBI, C5YLG2_SORBI, C5Z121_SORBI, C5Z269_SORBI
Ferredoxin--NADP reductase, and Ferredoxin [2Fe-2S], plant: C5WPK4_SORBI, C5WQF7_SORBI, C5WTY4_SORBI, C5WY84_SORBI, C5X9I1_SORBI, C5Z121_SORBI
Ferredoxin--NADP reductase, and Ferredoxin [2Fe-2S], plant: A0A1B6PES8, C5X6I5_SORBI, C5XIJ3_SORBI, C5YLG2_SORBI, C5Z269_SORBI
Thioredoxin reductase, and Ferredoxin [2Fe-2S], plant: A0A1W0W2G8, A0A1Z5R412, C5XQJ3_SORBI, C5XZX5_SORBI, C5YFU9_SORBI, C5Z291_SORBI
Pheophorbide a oxygenase, and Nitrite reductase activity: A0A1B6QHD6, A0A1W0W174, C5WW66_SORBI, C5XUD5_SORBI, C5Y0A7_SORBI, C5YYS6_SORBI
Mixed, incl. Ribosomal protein L14p/L23e, and Ribosomal protein L13, bacterial-type: A0A1B6Q9U9, C5XFD0_SORBI, C5XFS1_SORBI, C5XI34_SORBI, C5YS26_SORBI
Aminopeptidase P, and TP53 Regulates Transcription of Genes Involved in Cytochrome C Release: A0A1W0VRT5, A0A1W0W5S6, A0A1Z5R4M2, A0A1Z5S6H1, C5XCQ0_SORBI, C5Y3S6_SORBI
Mixed, incl. Monoterpenoid biosynthesis, and Sinapyl alcohol dehydrogenase activity: A0A194YSB6, A0A1B6Q4W9, A0A1W0W4L6, A0A1Z5SBS2, C5WW14_SORBI, C5XC49_SORBI, C5XC51_SORBI, C5XM94_SORBI, C5XPZ4_SORBI, C5Y2G5_SORBI, C5Y669_SORBI, C5YCV7_SORBI, C5YCW5_SORBI
Mixed, incl. Monoterpenoid biosynthesis, and Sinapyl alcohol dehydrogenase activity: A0A1W0W4L6, A0A1Z5SBS2, C5XC49_SORBI, C5XM94_SORBI, C5Y2G5_SORBI, C5Y669_SORBI, C5YCV7_SORBI, C5YCW5_SORBI
Mixed, incl. Sinapyl alcohol dehydrogenase activity, and Carbonyl reductase [NADPH] 1-like: A0A194YSB6, A0A1B6Q4W9, C5WW14_SORBI, C5XC51_SORBI, C5XPZ4_SORBI
Mixed, incl. beta-Alanine metabolism, and Ethanol oxidation: A0A194YIH8, A0A1B6PEV7, A0A1B6PLD6, A0A1B6PMS3, A0A1B6PQI9, A0A1B6PRF2, A0A1B6QFL2, A0A1B6QFP0, A0A1B6QPW6, A0A1B6QQ04, A0A1W0VRW1, A0A1W0VUP4, A0A1W0VZQ2, A0A1W0W332, A0A1W0W650, A0A1Z5R6K1, A0A1Z5R902, A0A1Z5REV8, A0A1Z5RFT8, C5WND7_SORBI, C5X6C7_SORBI, C5X8J3_SORBI, C5XC46_SORBI, C5XC47_SORBI, C5XC50_SORBI, C5XCA6_SORBI, C5XDP9_SORBI, C5XHR2_SORBI, C5XI79_SORBI, C5XTQ3_SORBI, C5XVU9_SORBI, C5XZ69_SORBI, C5Y1X4_SORBI, C5YA47_SORBI, C5YAF5_SORBI, C5YDD2_SORBI, C5YL07_SORBI, C5YST8_SORBI, C5Z236_SORBI, C5Z396_SORBI, C5Z841_SORBI, C5Z842_SORBI, Adh1, ALDH2a
beta-Alanine metabolism, and Ethanol oxidation: A0A194YIH8, A0A1B6PEV7, A0A1B6PLD6, A0A1B6PMS3, A0A1B6PQI9, A0A1B6PRF2, A0A1B6QFL2, A0A1B6QFP0, A0A1B6QPW6, A0A1B6QQ04, A0A1W0VUP4, A0A1W0VZQ2, A0A1W0W332, A0A1W0W650, A0A1Z5R902, A0A1Z5REV8, C5XC46_SORBI, C5XC47_SORBI, C5XCA6_SORBI, C5XDP9_SORBI, C5XHR2_SORBI, C5XI79_SORBI, C5XTQ3_SORBI, C5XVU9_SORBI, C5XZ69_SORBI, C5Y1X4_SORBI, C5YA47_SORBI, C5YAF5_SORBI, C5YDD2_SORBI, C5YL07_SORBI, C5YST8_SORBI, C5Z841_SORBI, C5Z842_SORBI, Adh1, ALDH2a
beta-Alanine metabolism, and Choline metabolic process: A0A194YIH8, A0A1B6PLD6, A0A1B6PMS3, A0A1B6PQI9, A0A1B6QFL2, A0A1B6QPW6, A0A1B6QQ04, A0A1W0VUP4, A0A1W0VZQ2, A0A1W0W332, A0A1W0W650, A0A1Z5R902, A0A1Z5REV8, C5XCA6_SORBI, C5XDP9_SORBI, C5XI79_SORBI, C5XTQ3_SORBI, C5XZ69_SORBI, C5YA47_SORBI, C5YAF5_SORBI, C5YDD2_SORBI, C5YL07_SORBI, C5YST8_SORBI, C5Z841_SORBI, C5Z842_SORBI, ALDH2a
Copper amine oxidase, and Limonene and pinene degradation: A0A194YIH8, A0A1B6PQI9, A0A1B6QPW6, A0A1W0VZQ2, A0A1W0W332, A0A1W0W650, A0A1Z5R902, A0A1Z5REV8, C5XCA6_SORBI, C5XI79_SORBI, C5XZ69_SORBI, C5YA47_SORBI, C5YAF5_SORBI, C5YDD2_SORBI, C5YST8_SORBI, C5Z841_SORBI, C5Z842_SORBI, ALDH2a
Copper amine oxidase, and Spermine catabolic process: A0A1B6PQI9, A0A1B6QPW6, A0A1W0W332, A0A1W0W650, A0A1Z5R902, A0A1Z5REV8, C5XCA6_SORBI, C5XI79_SORBI, C5XZ69_SORBI, C5YA47_SORBI, C5YAF5_SORBI, C5YDD2_SORBI, C5YST8_SORBI
Copper amine oxidase, N2 domain, and Spermine catabolic process: A0A1Z5R902, A0A1Z5REV8, C5XCA6_SORBI, C5XI79_SORBI, C5YDD2_SORBI
Acylphosphatase, and Limonene and pinene degradation: A0A194YIH8, A0A1W0VZQ2, C5Z841_SORBI, C5Z842_SORBI, ALDH2a
Choline metabolic process, and Saccharopine dehydrogenase activity: A0A1B6PLD6, A0A1B6PMS3, A0A1W0VUP4, C5XDP9_SORBI, C5XTQ3_SORBI, C5YL07_SORBI
Formaldehyde catabolic process: A0A1B6PRF2, C5XHR2_SORBI, C5XVU9_SORBI, C5Y1X4_SORBI, Adh1
Mixed, incl. S-(hydroxymethyl)glutathione dehydrogenase activity, and glyceraldehyde-3-phosphate dehydrogenase (NAD+) (non-phosphorylating) activity: C5WND7_SORBI, C5X6C7_SORBI, C5X8J3_SORBI, C5Z236_SORBI, C5Z396_SORBI
Tryptophan metabolism: A0A194YPW6, A0A1B6Q1A9, A0A1B6Q5W6, A0A1B6QAS9, A0A1B6QE70, A0A1B6QL99, A0A1W0VYM9, A0A1W0W1Q4, A0A1Z5R512, A0A1Z5R7U7, A0A1Z5SBK3, C5WY36_SORBI, C5WY40_SORBI, C5X2G1_SORBI, C5X8I3_SORBI, C5X8J1_SORBI, C5XKB5_SORBI, C5YAE8_SORBI, C5YBT6_SORBI, C5YCU5_SORBI, C5YCU6_SORBI, C5YMR8_SORBI, C5YP57_SORBI
Amidase activity, and indole-3-pyruvate monooxygenase activity: A0A194YPW6, A0A1B6Q5W6, A0A1B6QE70, A0A1B6QL99, A0A1Z5R512, A0A1Z5SBK3, C5WY36_SORBI, C5WY40_SORBI, C5X2G1_SORBI, C5X8I3_SORBI, C5X8J1_SORBI, C5XKB5_SORBI, C5YAE8_SORBI, C5YBT6_SORBI, C5YCU5_SORBI, C5YCU6_SORBI, C5YMR8_SORBI
Mixed, incl. Amidase activity, and Hormone catabolic process: A0A194YPW6, A0A1B6Q5W6, A0A1B6QE70, A0A1Z5R512, C5WY36_SORBI, C5WY40_SORBI, C5X2G1_SORBI, C5X8J1_SORBI, C5XKB5_SORBI, C5YAE8_SORBI, C5YCU6_SORBI
Hormone catabolic process, and Aldehyde oxidase activity: A0A194YPW6, A0A1B6QE70, C5WY36_SORBI, C5WY40_SORBI, C5X2G1_SORBI, C5YAE8_SORBI
Mixed, incl. Translation initiation factor 3, and Ribosomal protein S7, bacterial/organellar-type: A0A1B6Q8F8, A0A1B6QIN0, C5XKE8_SORBI, C5Y3R9_SORBI, C5YSY5_SORBI
Iron-sulfur cluster assembly, and Mitochondrial iron-sulfur cluster biogenesis: A0A194YIV6, A0A194YLB0, NBP35, A0A1B6PA76, A0A1B6PGJ2, A0A1B6PP24, A0A1B6PPN4, A0A1B6Q1C4, A0A1B6Q2S4, A0A1B6Q9B9, A0A1B6QBZ8, A0A1B6QHU1, A0A1B6QHZ5, A0A1B6QJZ2, A0A1B6QNE0, A0A1W0VWN7, A0A1W0W574, A0A1Z5R5U3, A0A1Z5RB26, A0A1Z5RJY4, A0A1Z5RLM5, A0A1Z5RMZ4, A0A1Z5S597, C5WQT8_SORBI, C5WSV3_SORBI, C5X0U8_SORBI, C5X1V6_SORBI, C5X234_SORBI, C5X3P9_SORBI, C5X5N8_SORBI, C5XFX2_SORBI, C5XJ39_SORBI, C5XNY9_SORBI, C5XQB2_SORBI, C5XQM7_SORBI, C5XQU8_SORBI, C5XY74_SORBI, C5Y0K0_SORBI, C5Y4F1_SORBI, C5Y664_SORBI, C5YAA6_SORBI, C5YBS0_SORBI, C5YF34_SORBI, C5YQ13_SORBI, C5Z0J5_SORBI, C5Z2G6_SORBI, C5Z3X4_SORBI
